Pyridoxal phosphate biosynthesis in Ottowia oryzae KADR8-3

Genome GCF_003008535.1 (Betaproteobacteria); 6 of 8 orthologous groups present.

- PdxB, 4-phosphoerythronate dehydrogenase (COG1052; EC 1.1.1.290): C6570_RS01975 (WP_106704463.1, 314 aa), C6570_RS15255 (WP_106703973.1, 336 aa)
  4-phospho-D-erythronate + NAD(+) = (R)-3-hydroxy-2-oxo-4-phosphooxybutanoate + NADH + H(+)
- dxs, Deoxyxylulose-5-phosphate synthase (COG1154; EC 2.2.1.7): C6570_RS14845 (WP_106703906.1, 634 aa)
  D-glyceraldehyde 3-phosphate + pyruvate + H(+) = 1-deoxy-D-xylulose 5-phosphate + CO2
- pdxA, 4-hydroxy-L-threonine phosphate dehydrogenase PdxA (COG1995; EC 1.1.1.262): C6570_RS17595 (WP_106704373.1, 351 aa)
  4-(phosphooxy)-L-threonine + NAD(+) = 3-amino-2-oxopropyl phosphate + CO2 + NADH
- pdxJ, Pyridoxine 5'-phosphate synthase PdxJ (COG0854; EC 2.6.99.2): C6570_RS13290 (WP_106703644.1, 255 aa)
  3-amino-2-oxopropyl phosphate + 1-deoxy-D-xylulose 5-phosphate = pyridoxine 5'-phosphate + phosphate + 2 H2O + H(+)
- pdxK, Pyridoxal/pyridoxine/pyridoxamine kinase (COG2240; EC 2.7.1.35): C6570_RS10450 (WP_106703149.1, 283 aa)
  pyridoxal + ATP = pyridoxal 5'-phosphate + ADP + H(+)
- pdxH, Pyridoxine/pyridoxamine 5'-phosphate oxidase (COG0259; EC 1.4.3.5): C6570_RS16035 (WP_106704106.1, 211 aa)
  (1) pyridoxamine 5'-phosphate + O2 + H2O = pyridoxal 5'-phosphate + H2O2 + NH4(+). (2) pyridoxine 5'-phosphate + O2 = pyridoxal 5'-phosphate + H2O2
Not found in this genome: SNZ1 (COG0214), SNZ2 (COG0311)
